MapMan bin: Cell cycle organisation > mitosis and meiosis > sister chromatid separation > cohesin establishment > N-acetyltransferase cohesin cofactor (CTF7)
Species: Physcomitrium patens
Database: MapMan bin assignment (PLAZA 5.0)
Identifier: 13.3.4.3.3
Parent bin: Cell cycle organisation > mitosis and meiosis > sister chromatid separation > cohesin establishment

Genes assigned to this bin (1):
- LOC112288834 (protein CHROMOSOME TRANSMISSION FIDELITY 7)
